Purine metabolism in Nitrosovibrio tenuis Nv1
Subsystem of EMBL GEMs Nitrosovibrio tenuis Nv1, a genome-scale metabolic model of Nitrosovibrio tenuis Nv1. It holds 3 reactions and 1 gene.
The model file names no subsystems; reactions are grouped by the subsystem or pathway that their identifiers have in BiGG, VMH, KEGG or MetaCyc, so a group may be only a fragment of its pathway.

reaction | equation | compartment | EC | gene rule | PMID
Allantoin transport in via proton symport | Allantoin [extracellular space] + H+ [extracellular space] <-> Allantoin [cytosol] + H+ [cytosol] | several | - | - | -
Deoxyadenosine kinase | ATP + Deoxyadenosine -> ADP + DAMP + H+ | cytosol | 2.7.1.76 | - | -
Deoxyguanosine kinase | ATP + Deoxyguanosine -> ADP + DGMP + H+ | cytosol | 2.7.1.113, 2.7.1.145, 2.7.1.74 | WP_090828026.1 | -